Organism: Rhizobium sophoriradicis. Proteins placed by automatic annotation (unreviewed entries).

Member: alpha,alpha-trehalose-phosphate synthase (UDP-forming) (EC 2.4.1.15). Genes: otsA (CPT34_12445, A0A2A5KTX4)
  D-glucose 6-phosphate + UDP-alpha-D-glucose = alpha,alpha-trehalose 6-phosphate + UDP + H(+) [RHEA:18889]
Member: trehalose-phosphatase (EC 3.1.3.12). Genes: otsB (CPT34_26655, A0A2A5KM80)
  alpha,alpha-trehalose 6-phosphate + H2O = alpha,alpha-trehalose + phosphate [RHEA:23420]
Other members. Genes: treZ (CPT34_19800, A0A2A5KQP2), treZ (CPT34_14385, A0A2A5KTZ7)

Pathway: trehalose biosynthesis (glycan biosynthesis) in Rhizobium sophoriradicis.
